XMP biosynthesis via de novo pathway in Hibiscus syriacus

Class: Purine metabolism. Proteins placed by automatic annotation (unreviewed entries).

Sub-pathway: XMP from IMP
Step 1 of 1: IMP dehydrogenase (EC 1.1.1.205). Genes: F3Y22_tig00110321pilonHSYRG00064 (A0A6A3B3X9), F3Y22_tig00018568pilonHSYRG00010 (A0A6A3BV23)
  IMP + NAD(+) + H2O = XMP + NADH + H(+) [RHEA:11708]
